Phenylalanine metabolism - Luteibacter rhizovicinus DSM 16549
KEGG pathway lrz00360
Organism: Luteibacter rhizovicinus DSM 16549 (Prokaryotes > Bacteria > other Gammaproteobacteria > Luteibacter)
Projected from a reference pathway through KEGG orthologs, so not all of it need apply to this organism.
Class: Metabolism > Amino acid metabolism

[Reactions]
  trans-Cinnamate => cis-3-(3-Carboxyethenyl)-3,5-cyclohexadiene-1,2-diol. trans-Cinnamate + Oxygen + NADH + H+ <=> cis-3-(3-Carboxyethenyl)-3,5-cyclohexadiene-1,2-diol + NAD+ (R06783, EC 1.14.12.19). Catalysed by 3-phenylpropionate/trans-cinnamate dioxygenase ferredoxin component: BJI69_02645.
  Phenylpropanoate => cis-3-(Carboxy-ethyl)-3,5-cyclo-hexadiene-1,2-diol. Phenylpropanoate + Oxygen + NADH + H+ <=> cis-3-(Carboxy-ethyl)-3,5-cyclo-hexadiene-1,2-diol + NAD+ (R06782, EC 1.14.12.19). Catalysed by 3-phenylpropionate/trans-cinnamate dioxygenase ferredoxin component: BJI69_02645.
  Phenylpyruvate <=> L-Phenylalanine. L-Phenylalanine + 2-Oxoglutarate <=> Phenylpyruvate + L-Glutamate (R00694, EC 2.6.1.1, 2.6.1.57, 2.6.1.9). Catalysed by aspartate aminotransferase: BJI69_15730; histidinol-phosphate aminotransferase: BJI69_13960, BJI69_14090; aromatic-amino-acid transaminase: BJI69_05545.
  D-Phenylalanine => Phenylpyruvate. D-Phenylalanine + H2O + Quinone <=> Phenylpyruvate + Ammonia + Hydroquinone (R01374, EC 1.4.5.1). Catalysed by D-amino-acid dehydrogenase: BJI69_00905.
  Phenylpyruvate => 2-Hydroxyphenylacetate. Phenylpyruvate + Oxygen <=> 2-Hydroxyphenylacetate + CO2 (R01372, EC 1.13.11.27). Catalysed by 4-hydroxyphenylpyruvate dioxygenase: BJI69_11175.
  2-Phenylacetamide => Phenylacetic acid. 2-Phenylacetamide + H2O <=> Phenylacetic acid + Ammonia (R02540, EC 3.5.1.4). Catalysed by amidase: BJI69_15665, BJI69_19240.
  L-Phenylalanine => 2-Phenylacetamide. L-Phenylalanine + Oxygen <=> 2-Phenylacetamide + CO2 (R00698, EC 1.11.1.21). Catalysed by catalase-peroxidase: BJI69_18450.
  Phenethylamine <=> Phenylacetaldehyde. Phenethylamine + Oxygen + H2O <=> Phenylacetaldehyde + Ammonia + Hydrogen peroxide (R02613, EC 1.4.3.4). Catalysed by monoamine oxidase: BJI69_02735.
  L-Phenylalanine => L-Tyrosine. Tetrahydrobiopterin + L-Phenylalanine + Oxygen <=> Dihydrobiopterin + L-Tyrosine + H2O (R01795, EC 1.14.16.1). Catalysed by phenylalanine-4-hydroxylase: BJI69_06750.
